Regulon: maker-scaffold02275-augustus-gene-0.16 targets (part 5 of 24)
Species: Castanea mollissima
Database: PlantRegMap

Genes with the motif in their promoter, continued:
g46431, g20122, maker-scaffold08265-augustus-gene-0.8, augustus_masked-scaffold02789-abinit-gene-0.3, maker-scaffold15624-augustus-gene-0.7, g38817, maker-scaffold03830-augustus-gene-0.17, g63379, g17633, maker-scaffold13070-snap-gene-0.4, g7849, g74915, maker-scaffold01771-snap-gene-0.14, snap_masked-scaffold05134-abinit-gene-0.12, g26224, g26625, g65347, g29223, g76915, snap_masked-scaffold04303-abinit-gene-0.17, g22971, g40938, g7873, maker-scaffold17214-augustus-gene-0.4, g22169,
g7178, g67539, maker-scaffold30049-snap-gene-0.4, g80220, maker-scaffold00476-snap-gene-0.44, maker-scaffold01976-augustus-gene-0.34, maker-scaffold00365-snap-gene-1.17, g20446, g47566, maker-scaffold24104-augustus-gene-0.2, g35651, g18169, g15351, maker-scaffold07031-augustus-gene-0.15, maker-scaffold12058-snap-gene-0.9, maker-scaffold17839-augustus-gene-0.2, g1483, maker-scaffold07554-snap-gene-0.6, g58705, snap_masked-scaffold09840-abinit-gene-0.3, maker-scaffold02505-snap-gene-0.22, g46597, maker-scaffold01747-snap-gene-0.37, augustus_masked-scaffold16923-abinit-gene-0.2, augustus_masked-scaffold01738-abinit-gene-0.5,
g33590, g39963, g25486, augustus_masked-scaffold00190-abinit-gene-1.0, g74574, g31225, augustus_masked-scaffold09931-abinit-gene-0.0, g20404, g28077, g18171, g47790, g22639, g40456, g36832, g5081, maker-scaffold04072-snap-gene-0.21, maker-scaffold01664-snap-gene-0.33, g72313, g15485, augustus_masked-scaffold09838-abinit-gene-0.1, augustus_masked-scaffold01304-abinit-gene-0.4, maker-scaffold01624-snap-gene-0.34, g36511, maker-scaffold05057-augustus-gene-0.12, augustus_masked-scaffold33160-abinit-gene-0.0,
g7232, maker-scaffold10187-snap-gene-0.9, g926, augustus_masked-scaffold05231-abinit-gene-0.0, maker-scaffold04425-augustus-gene-0.12, maker-scaffold09515-snap-gene-0.12, maker-scaffold07783-augustus-gene-0.15, snap_masked-scaffold08209-abinit-gene-0.6, g44073, g29984, maker-scaffold02766-snap-gene-0.26, g53667, g50167, g36665, maker-scaffold13341-snap-gene-0.13, maker-scaffold09210-augustus-gene-0.6, maker-scaffold02094-snap-gene-0.27, g7435, maker-scaffold08824-augustus-gene-0.9, g12329, maker-scaffold06988-augustus-gene-0.5, g43261, g26726, g39472, g63178,
g2689, augustus_masked-scaffold09181-abinit-gene-0.3, g67799, maker-scaffold02953-augustus-gene-0.19, g53160, g42773, augustus_masked-scaffold14596-abinit-gene-0.1, g2233, g70005, maker-scaffold03381-augustus-gene-0.21, g26190, maker-scaffold00510-snap-gene-1.26, maker-scaffold01220-snap-gene-0.26, g54731, g21442, maker-scaffold01355-augustus-gene-0.27, maker-scaffold05226-augustus-gene-0.11, g13405, maker-scaffold10797-snap-gene-0.5, snap_masked-scaffold06611-abinit-gene-0.3, maker-scaffold01728-augustus-gene-0.27, g75812, maker-scaffold07996-augustus-gene-0.5, g23271, augustus_masked-scaffold04736-abinit-gene-0.0,
g40768, maker-scaffold00196-augustus-gene-1.26, g66887, g18274, g25634, augustus_masked-scaffold02094-abinit-gene-0.7, g45123, g3210, g33619, g49939, g4850, augustus_masked-scaffold29638-abinit-gene-0.0, g10045, g23037, g16097, g30359, g136, g53740, augustus_masked-scaffold08861-abinit-gene-0.0, g22698, g32178, g11991, g38411, maker-scaffold23573-augustus-gene-0.4, g2608,
g2632, g38176, g61911, augustus_masked-scaffold00590-abinit-gene-0.10, g43342, g31475, g31969, g10609, maker-scaffold00264-snap-gene-0.34, g19594, g47140, g59944, g4442, maker-scaffold00305-augustus-gene-0.38, g34499, g41928, g2329, maker-scaffold19964-augustus-gene-0.4, maker-scaffold02366-augustus-gene-0.19, g5208, g32398, maker-scaffold22719-augustus-gene-0.4, g67425, g16993, snap_masked-scaffold06299-abinit-gene-0.5,
g60184, g12864, g35029, augustus_masked-scaffold06712-abinit-gene-0.2, maker-scaffold02527-snap-gene-0.17, maker-scaffold04698-augustus-gene-0.13, maker-scaffold06347-snap-gene-0.21, g60885, g55498, g6632, g13416, augustus_masked-scaffold08180-abinit-gene-0.2, g73361, maker-scaffold00935-snap-gene-0.31, maker-scaffold13689-snap-gene-0.7, snap_masked-scaffold00980-abinit-gene-0.25, g47896, augustus_masked-scaffold01467-abinit-gene-0.17, g47058, g46821, g67956, g20135, augustus_masked-scaffold00028-abinit-gene-0.10, g36488, maker-scaffold12791-snap-gene-0.7,
maker-scaffold00511-augustus-gene-0.39, maker-scaffold06293-augustus-gene-0.10, maker-scaffold26623-snap-gene-0.4, g26281, g26330, g8544, g60352, augustus_masked-scaffold01275-abinit-gene-0.15, g25256, g52021, g67702, augustus_masked-scaffold00527-abinit-gene-0.1, g70367, g68904, g79201, g75100, g57627, maker-scaffold01049-augustus-gene-0.37, g14473, maker-scaffold14022-snap-gene-0.7, augustus_masked-scaffold05863-abinit-gene-0.0, g50026, maker-scaffold04954-snap-gene-0.19, maker-scaffold11088-snap-gene-0.7, g55138,
snap_masked-scaffold01745-abinit-gene-0.8, maker-scaffold18614-snap-gene-0.4, g18807, g11898, g78649, g32060, g55317, g51083, g11280, maker-scaffold01956-snap-gene-0.39, maker-scaffold10561-augustus-gene-0.11, augustus_masked-scaffold09862-abinit-gene-0.2, snap_masked-scaffold04559-abinit-gene-0.17, g13415, g18541, augustus_masked-scaffold00840-abinit-gene-0.6, augustus_masked-scaffold16245-abinit-gene-0.0, g22085, maker-scaffold14774-augustus-gene-0.4, g62409, maker-scaffold00547-augustus-gene-0.26, g36065, g49276, maker-scaffold08737-augustus-gene-0.6, augustus_masked-scaffold00777-abinit-gene-0.3,
maker-scaffold08790-snap-gene-0.16, g30372, g2579, g42397, maker-scaffold16360-snap-gene-0.6, g25, g42284, g26675, maker-scaffold00792-augustus-gene-0.30, g13487, maker-scaffold05490-augustus-gene-0.13, maker-scaffold01016-augustus-gene-0.34, maker-scaffold01136-augustus-gene-0.39, g13159, g73466, g33588, g20596, g19498, g27027, g4848, maker-scaffold03427-augustus-gene-0.14, g70901, g44873, g20476, maker-scaffold00522-augustus-gene-1.11,
g32969, maker-scaffold02385-snap-gene-0.21, maker-scaffold03362-snap-gene-0.16, g25529, g58455, g12907, g23130, g39716, g7601, maker-scaffold16535-snap-gene-0.7, g74282, g66586, maker-scaffold01283-augustus-gene-0.22, g62537, g38297, g19304, g56789, maker-scaffold29467-augustus-gene-0.3, g110, g56884, g6116, g52953, g24878, g27362, g58013,
g65554, g53101, g9361, g18795, maker-scaffold09818-snap-gene-0.7, g40097, maker-scaffold04049-augustus-gene-0.18, g34480, maker-scaffold01233-augustus-gene-0.29, g72035, maker-scaffold18761-augustus-gene-0.3, g1320, maker-scaffold01446-augustus-gene-0.39, g5322, augustus_masked-scaffold06898-abinit-gene-0.0, g63734, maker-scaffold10629-augustus-gene-0.8, augustus_masked-scaffold10699-abinit-gene-0.1, g68361, maker-scaffold12285-augustus-gene-0.2, maker-scaffold00406-snap-gene-0.48, g24034, g74570, g33096, g38285,
g27629, g6150, g15801, g22691, augustus_masked-scaffold16006-abinit-gene-0.0, g61939, g9673, g37310, g41100, g51316, g33670, snap_masked-scaffold12940-abinit-gene-0.1, g42036, maker-scaffold05284-snap-gene-0.20, snap_masked-scaffold08706-abinit-gene-0.2, maker-scaffold02398-augustus-gene-0.14, g64752, g33281, snap_masked-scaffold14500-abinit-gene-0.6, augustus_masked-scaffold18396-abinit-gene-0.2, g18837, augustus_masked-scaffold09421-abinit-gene-0.2, maker-scaffold02589-snap-gene-0.16, g64018, g52876,
g11021, g49172, g20136, g14976, augustus_masked-scaffold00466-abinit-gene-0.9, g49093, g13794, g11325, maker-scaffold01008-augustus-gene-0.44, g10060, g47771, g16951, g19792, g8226, maker-scaffold04663-augustus-gene-0.13, g25973, maker-scaffold01252-augustus-gene-0.35, g64434, maker-scaffold01162-augustus-gene-0.26, maker-scaffold00191-snap-gene-1.35, g5672, g47760, g1232, g15936, g22209,
g27519, g15011, augustus_masked-scaffold00703-abinit-gene-0.1, g5233, g70492, g42858, g16398, snap_masked-scaffold00369-abinit-gene-0.14, maker-scaffold05826-snap-gene-0.14, maker-scaffold05653-augustus-gene-0.21, maker-scaffold00894-augustus-gene-0.32, g8644, snap_masked-scaffold00157-abinit-gene-0.27, g39398, g19876, g21548, maker-scaffold15041-augustus-gene-0.6, g45546, g30719, g62559, g27506, g42567, g42574, g1070, g29275,
maker-scaffold02023-snap-gene-0.35, g28634, maker-scaffold07090-snap-gene-0.7, maker-scaffold03118-snap-gene-0.13, g55081, g9745, g5728, maker-scaffold00500-augustus-gene-0.32, g29168, g6397, g34630, snap_masked-scaffold12347-abinit-gene-0.6, g5201, maker-scaffold00729-augustus-gene-0.41, maker-scaffold07548-augustus-gene-0.9, maker-scaffold04784-augustus-gene-0.14, g9207, g6306, g57912, g30355, g63107, g18109, maker-scaffold00318-augustus-gene-0.31, g47397, g73200,
g20271, g40959, maker-scaffold02016-snap-gene-0.25, g18279, g47567, maker-scaffold01397-augustus-gene-0.41, g67031, g39606, g12521, augustus_masked-scaffold00672-abinit-gene-0.2, maker-scaffold03564-augustus-gene-0.15, maker-scaffold03620-augustus-gene-0.13, augustus_masked-scaffold01325-abinit-gene-0.9, maker-scaffold03091-augustus-gene-0.21, g58275, g51638, maker-scaffold05969-snap-gene-0.15, g68228, g1769, maker-scaffold00094-snap-gene-1.49, g61352, maker-scaffold01924-snap-gene-0.33, maker-scaffold08913-augustus-gene-0.4, snap_masked-scaffold00813-abinit-gene-0.34, g8845,
augustus_masked-scaffold03244-abinit-gene-0.1, maker-scaffold00114-snap-gene-1.22, maker-scaffold02450-augustus-gene-0.31, maker-scaffold01062-augustus-gene-0.34, maker-scaffold09957-snap-gene-0.27, augustus_masked-scaffold00580-abinit-gene-1.0, g682, snap_masked-scaffold03734-abinit-gene-0.20, augustus_masked-scaffold01881-abinit-gene-0.0, g42859, augustus_masked-scaffold34566-abinit-gene-0.0, g11202, g32813, maker-scaffold00025-augustus-gene-1.38, g2391, g49634, augustus_masked-scaffold07254-abinit-gene-0.3, maker-scaffold02296-augustus-gene-0.26, g73072, maker-scaffold03591-snap-gene-0.14, g34189, maker-scaffold12244-augustus-gene-0.7, g29544, g23781, g13848,
augustus_masked-scaffold00436-abinit-gene-0.1, g68487, augustus_masked-scaffold20862-abinit-gene-0.0, maker-scaffold00682-snap-gene-0.40, g61, g5790, g9110, g30281, g3573, maker-scaffold01107-augustus-gene-0.34, maker-scaffold00137-snap-gene-1.31, g734, g14815, augustus_masked-scaffold03651-abinit-gene-0.7, g2661, g50031, augustus_masked-scaffold00365-abinit-gene-0.5, augustus_masked-scaffold09467-abinit-gene-0.1, g24995, augustus_masked-scaffold12727-abinit-gene-0.4, g49562, g19342, g5870, g21209, maker-scaffold34895-augustus-gene-0.2,
maker-scaffold08047-snap-gene-0.6, g23543, g5965, g66026, maker-scaffold01436-snap-gene-0.30, g58199, g61927, g64, g2516, g38234, maker-scaffold00121-snap-gene-0.27, g64292, g30236, g14015, g34430, g73656, g32885, maker-scaffold00087-snap-gene-0.45, maker-scaffold09685-snap-gene-0.13, snap_masked-scaffold07687-abinit-gene-0.4, maker-scaffold14663-snap-gene-0.7, augustus_masked-scaffold05635-abinit-gene-0.1, g35574, g47239, g63090,
g29477, maker-scaffold03084-snap-gene-0.20, maker-scaffold03199-augustus-gene-0.21, augustus_masked-scaffold17024-abinit-gene-0.1, g13853, g8941, g33775, g35021, g13004, g47730, maker-scaffold00203-snap-gene-0.50, augustus_masked-scaffold01573-abinit-gene-0.13, maker-scaffold17562-snap-gene-0.6, g23277, augustus_masked-scaffold02217-abinit-gene-0.0, g76182, g42724, g56232, g62362, g75094, g51451, g13728, snap_masked-scaffold23813-abinit-gene-0.1, maker-scaffold00763-augustus-gene-0.27, g15908,
snap_masked-scaffold14770-abinit-gene-0.6, g41664, g64557, augustus_masked-scaffold00637-abinit-gene-0.4, g23907, g9854, g51936, maker-scaffold18450-augustus-gene-0.5, g46312, g36340, augustus_masked-scaffold00457-abinit-gene-0.4, g53070, augustus_masked-scaffold03529-abinit-gene-0.1, g44556, g1007, maker-scaffold01222-augustus-gene-0.37, maker-scaffold00057-augustus-gene-1.50, g74044, augustus_masked-scaffold03817-abinit-gene-0.5, augustus_masked-scaffold35982-abinit-gene-0.0, g76533, g51138, maker-scaffold01017-augustus-gene-0.18, g20248, augustus_masked-scaffold03385-abinit-gene-0.2,
augustus_masked-scaffold02092-abinit-gene-0.14, augustus_masked-scaffold01034-abinit-gene-0.1, g9757, maker-scaffold04446-snap-gene-0.17, g60125, g49755, g7432, augustus_masked-scaffold01090-abinit-gene-0.1, g1651, g12291, maker-scaffold01470-snap-gene-0.30, g52133, g71518, g1977, g53472, maker-scaffold01039-augustus-gene-0.24, maker-scaffold05685-snap-gene-0.16, augustus_masked-scaffold04231-abinit-gene-0.4, augustus_masked-scaffold14359-abinit-gene-0.2, g30466, augustus_masked-scaffold01381-abinit-gene-0.10, g43122, maker-scaffold05982-snap-gene-0.22, g31753, g53749,
maker-scaffold02489-augustus-gene-0.22, maker-scaffold03029-snap-gene-0.36, g44658, maker-scaffold06197-augustus-gene-0.7, g65392, g57475, g48661, maker-scaffold05849-augustus-gene-0.12, g5272, snap_masked-scaffold11835-abinit-gene-0.1, g29881, maker-scaffold05537-augustus-gene-0.13, g58887, g23154, g62078, g52641, g36366, g13465, g44327, g2317, augustus_masked-scaffold00586-abinit-gene-0.4, g49226, g8267, maker-scaffold05637-augustus-gene-0.21, maker-scaffold02621-augustus-gene-0.24,
maker-scaffold00362-augustus-gene-0.32, g28984, g46023, maker-scaffold00517-augustus-gene-0.29, maker-scaffold09864-augustus-gene-0.7, g42592, maker-scaffold00392-snap-gene-1.27, g7073, augustus_masked-scaffold12364-abinit-gene-0.4, maker-scaffold09518-snap-gene-0.7, maker-scaffold02962-augustus-gene-0.22, g68688, g68368, g46292, g6174, augustus_masked-scaffold04227-abinit-gene-0.1, g59888, maker-scaffold02194-augustus-gene-0.22, snap_masked-scaffold11070-abinit-gene-0.2, g40007, maker-scaffold04079-snap-gene-0.21, g33911, g51, maker-scaffold30374-snap-gene-0.3, g30253,
g71749, augustus_masked-scaffold12284-abinit-gene-0.0, maker-scaffold07085-augustus-gene-0.9, g54873, maker-scaffold22301-snap-gene-0.4, g33804, g40471, g47003, g48619, g20916, g29030, g52691, g2843, maker-scaffold06491-snap-gene-0.18, g66964, g61926, g23314, g41081, g70076, g49524, g47392, maker-scaffold01424-augustus-gene-0.36, g21616, g12129, maker-scaffold06560-snap-gene-0.17,
g37564, g53707, maker-scaffold11517-augustus-gene-0.9, g52158, maker-scaffold02448-snap-gene-0.25, g22034, g29954, maker-scaffold17732-augustus-gene-0.9, maker-scaffold05767-augustus-gene-0.18, maker-scaffold27600-augustus-gene-0.4, augustus_masked-scaffold09838-abinit-gene-0.0, g41990, g11292, g66458, g19469, g48429, g63444, g8796, g2236, g7002, g30475, g9021, g5896, g30540, augustus_masked-scaffold15255-abinit-gene-0.0,
g3684, maker-scaffold13046-snap-gene-0.8, g24776, g38184, maker-scaffold11142-augustus-gene-0.12, maker-scaffold10602-augustus-gene-0.9, g38692, g38661, g50419, maker-scaffold01922-snap-gene-0.17, g22346, g50579, g23423, g1048, g45915, g9559, g7872, g8932, maker-scaffold09765-augustus-gene-0.9, augustus_masked-scaffold22467-abinit-gene-0.1, g9285, g51530, g62737, g41103, g6205,
g7532, g59369, g63013, g2837, maker-scaffold04826-snap-gene-0.17, g36451, snap_masked-scaffold00525-abinit-gene-1.6, maker-scaffold04454-snap-gene-0.12, g38659, g44369, maker-scaffold04546-augustus-gene-0.22, g21959, maker-scaffold00685-augustus-gene-0.35, g25124, g26252, g30219, augustus_masked-scaffold00182-abinit-gene-1.2, g16260, maker-scaffold06968-snap-gene-0.18, g2519, g58652, maker-scaffold04452-augustus-gene-0.9, g50323, snap_masked-scaffold14208-abinit-gene-0.3, g51457,
augustus_masked-scaffold09950-abinit-gene-0.0, g48182, maker-scaffold06082-snap-gene-0.17, g59860, g27564, g23281, g31012, maker-scaffold01075-augustus-gene-0.44, g24775, g62533, maker-scaffold00558-snap-gene-0.35, maker-scaffold04752-snap-gene-0.13, g65404, g913, maker-scaffold02730-augustus-gene-0.29, g59208, maker-scaffold04724-snap-gene-0.22, maker-scaffold01145-snap-gene-0.29, maker-scaffold17172-augustus-gene-0.8, g16882, g34504, g52791, augustus_masked-scaffold12388-abinit-gene-0.1, snap_masked-scaffold01862-abinit-gene-0.23, maker-scaffold03462-augustus-gene-0.15,
g10447, g27773, g23890, snap_masked-scaffold13826-abinit-gene-0.7, g36626, g42500, g45671, maker-scaffold00515-augustus-gene-1.3, maker-scaffold00456-snap-gene-0.37, maker-scaffold01572-augustus-gene-0.32, g30865, g61605, g39693, g56012, snap_masked-scaffold04248-abinit-gene-0.16, g17970, g32451, g28925, maker-scaffold04306-augustus-gene-0.23, snap_masked-scaffold00340-abinit-gene-0.38, g9571, g14958, g20659, g43389, augustus_masked-scaffold00257-abinit-gene-0.0,
g50161, g73192, g52918, maker-scaffold00594-augustus-gene-0.40, g34125, g3106, g32039, augustus_masked-scaffold16621-abinit-gene-0.0, maker-scaffold00592-snap-gene-0.53, g60662, g43853, augustus_masked-scaffold30944-abinit-gene-0.0, g14791, g4554, maker-scaffold01239-snap-gene-0.37, maker-scaffold01453-snap-gene-0.32, maker-scaffold00125-snap-gene-1.30, maker-scaffold01070-snap-gene-0.54, g43118, maker-scaffold00408-snap-gene-0.37, g66594, g15110, g70798, maker-scaffold12888-snap-gene-0.7, g45230,
g72683, augustus_masked-scaffold03013-abinit-gene-0.4, g23777, maker-scaffold07872-snap-gene-0.18, maker-scaffold02381-snap-gene-0.27, g36227, g20593, g48899, maker-scaffold00673-snap-gene-0.34, maker-scaffold00871-snap-gene-0.34, g38336, maker-scaffold09737-snap-gene-0.12, g35018, g9764, g63578, g37278, g51593, maker-scaffold05105-augustus-gene-0.14, augustus_masked-scaffold00160-abinit-gene-0.11, augustus_masked-scaffold00894-abinit-gene-0.4, snap_masked-scaffold11827-abinit-gene-0.3, snap_masked-scaffold01366-abinit-gene-0.12, maker-scaffold11765-augustus-gene-0.6, g51360, g74305,
g2788, augustus_masked-scaffold00522-abinit-gene-0.5, maker-scaffold12377-augustus-gene-0.13, maker-scaffold18110-snap-gene-0.3, maker-scaffold12355-augustus-gene-0.5, g5373, maker-scaffold08816-augustus-gene-0.11, maker-scaffold02602-snap-gene-0.19, maker-scaffold05613-snap-gene-0.8, g45514, g14727, g43923, g19038, g5306, maker-scaffold03341-snap-gene-0.23, g71564, augustus_masked-scaffold05343-abinit-gene-0.5, g66747, g3975, g53071, maker-scaffold02956-snap-gene-0.16, maker-scaffold15930-augustus-gene-0.3, maker-scaffold05784-augustus-gene-0.8, g24268, g46128,
maker-scaffold03430-augustus-gene-0.30, g68587, g11938, g46555, g60024, g22632, g17964, g46105, g75114, g63630, g79920, g43618, maker-scaffold00046-snap-gene-0.33, maker-scaffold18376-snap-gene-0.4, maker-scaffold03849-augustus-gene-0.20, augustus_masked-scaffold06932-abinit-gene-0.1, g3718, g36994, augustus_masked-scaffold05968-abinit-gene-0.1, g66592, maker-scaffold01609-augustus-gene-0.37, maker-scaffold02302-snap-gene-0.32, g76973, augustus_masked-scaffold00358-abinit-gene-0.2, g43797,
maker-scaffold04017-augustus-gene-0.20, g51577, g39879, g69093, maker-scaffold00137-augustus-gene-0.30, maker-scaffold09972-augustus-gene-0.4, snap_masked-scaffold24698-abinit-gene-0.1, maker-scaffold00732-augustus-gene-0.46, g64341, g65207, maker-scaffold05870-snap-gene-0.14, g34669, snap_masked-scaffold00292-abinit-gene-1.16, g67053, g51894, g29462, g48190, g42637, g51727, augustus_masked-scaffold04339-abinit-gene-0.3, augustus_masked-scaffold00324-abinit-gene-1.1, maker-scaffold26112-snap-gene-0.4, maker-scaffold00017-snap-gene-1.67, g32918, augustus_masked-scaffold07800-abinit-gene-0.4,
g27695, g72686, g55827, maker-scaffold00260-augustus-gene-0.30, g60993, g1488, g49270, g29714, maker-scaffold09697-snap-gene-0.20, maker-scaffold16869-augustus-gene-0.6, maker-scaffold01480-augustus-gene-0.34, augustus_masked-scaffold05944-abinit-gene-0.6, g63672, maker-scaffold00790-augustus-gene-0.39, g39376, g52819, augustus_masked-scaffold00552-abinit-gene-0.6, g6081, snap_masked-scaffold08843-abinit-gene-0.1, g36086, maker-scaffold03068-augustus-gene-0.10, augustus_masked-scaffold15873-abinit-gene-0.1, g36464, g63536, g43654,
maker-scaffold00369-augustus-gene-0.24, maker-scaffold01188-augustus-gene-0.31, g69247, maker-scaffold01610-augustus-gene-0.42, snap_masked-scaffold07697-abinit-gene-0.4, augustus_masked-scaffold10559-abinit-gene-0.1, maker-scaffold00248-snap-gene-0.30, g18647, g56191, g9444, g63805, maker-scaffold02228-snap-gene-0.38, g56927, g32137, maker-scaffold12486-augustus-gene-0.3, g4091, augustus_masked-scaffold28296-abinit-gene-0.0, maker-scaffold01823-augustus-gene-0.19, augustus_masked-scaffold12889-abinit-gene-0.2, maker-scaffold06916-augustus-gene-0.11, g37911, maker-scaffold00014-augustus-gene-2.31, g58367, g56774, maker-scaffold03980-augustus-gene-0.14,
g19971, maker-scaffold08451-snap-gene-0.10, g19684, g23509, g2852, g4232, g34428, maker-scaffold04917-augustus-gene-0.7, g73703, g19571, g53724, g6475, g65236, g34094, g38076, g49974, g5119, g27155, maker-scaffold26290-augustus-gene-0.2, maker-scaffold04274-snap-gene-0.24, maker-scaffold00350-snap-gene-0.33, g67219, g18225, augustus_masked-scaffold12777-abinit-gene-0.0, maker-scaffold06149-snap-gene-0.29,
g39189, maker-scaffold00469-snap-gene-0.38, maker-scaffold01395-snap-gene-0.46, g69267, augustus_masked-scaffold01468-abinit-gene-0.8, g31069, g21632, maker-scaffold02321-augustus-gene-0.25, g56915, g23237, maker-scaffold01499-snap-gene-0.39, maker-scaffold00433-snap-gene-1.14, augustus_masked-scaffold14264-abinit-gene-0.0, maker-scaffold17044-snap-gene-0.12, g36358, snap_masked-scaffold00292-abinit-gene-1.15, g31029, g66377, g28649, g53427, maker-scaffold01611-snap-gene-0.33, g12527, g25521, maker-scaffold06842-augustus-gene-0.9, g29385,
g73927, g29861, g27113, maker-scaffold03002-augustus-gene-0.10, g20070, g4595, g16852, maker-scaffold00834-snap-gene-0.38, g58943, g32173, maker-scaffold12236-snap-gene-0.6, g61051, g35273, g69744, g17278, g58685, maker-scaffold02196-augustus-gene-0.23, g16672, maker-scaffold00882-augustus-gene-0.37, g3195, maker-scaffold11872-augustus-gene-0.6, augustus_masked-scaffold00625-abinit-gene-0.16, g29442, augustus_masked-scaffold21983-abinit-gene-0.0, maker-scaffold05682-snap-gene-0.15,
maker-scaffold08931-snap-gene-0.10, maker-scaffold02105-augustus-gene-0.25, maker-scaffold03772-snap-gene-0.19, g48379, g21683, augustus_masked-scaffold00043-abinit-gene-1.4, augustus_masked-scaffold03052-abinit-gene-0.2, g50236, g55877, g58542, g21288, g32828, maker-scaffold03312-snap-gene-0.16, g36351, maker-scaffold24201-snap-gene-0.4, maker-scaffold00747-snap-gene-0.55, augustus_masked-scaffold00974-abinit-gene-0.0, g10539, g53579, g20806, g28324, maker-scaffold00331-snap-gene-1.16, g50341, g77544, maker-scaffold00283-augustus-gene-0.41,
augustus_masked-scaffold22920-abinit-gene-0.1, g64618, maker-scaffold01970-snap-gene-0.43, maker-scaffold03493-snap-gene-0.17, augustus_masked-scaffold00910-abinit-gene-0.9, g31842, maker-scaffold05086-snap-gene-0.16, g16310, augustus_masked-scaffold24707-abinit-gene-0.0, g9195, g51336, maker-scaffold00094-snap-gene-1.47, g42048, g19246, g2396, g32615, g49633, g3525, g28915, g7930, g22214, g23652, maker-scaffold09698-snap-gene-0.13, g58302, augustus_masked-scaffold25883-abinit-gene-0.0,
g36663, g13310, g440, g64146, maker-scaffold13710-snap-gene-0.12, g13434, g28028, maker-scaffold02058-augustus-gene-0.38, g60475, g32499, maker-scaffold05335-augustus-gene-0.12, g12353, snap_masked-scaffold15262-abinit-gene-0.9, g63382, g65333, g38372, g57600, g22696, snap_masked-scaffold14441-abinit-gene-0.4, g71103, maker-scaffold06281-snap-gene-0.12, g15517, g29510, g61214, maker-scaffold01081-augustus-gene-0.41,
g75007, g12929, g3901, g32240, maker-scaffold04678-snap-gene-0.13, g36141, maker-scaffold00011-augustus-gene-1.33, g14209, maker-scaffold08184-augustus-gene-0.12, augustus_masked-scaffold00363-abinit-gene-1.2, g50963, g39510, g37325, g24095, maker-scaffold09121-augustus-gene-0.11, maker-scaffold12445-snap-gene-0.11, maker-scaffold04676-snap-gene-0.15, augustus_masked-scaffold11175-abinit-gene-0.2, g64967, g36251, maker-scaffold13711-augustus-gene-0.6, g44876, g68565, g7579, g52726,
g31577, maker-scaffold01966-augustus-gene-0.32, augustus_masked-scaffold09133-abinit-gene-0.1, maker-scaffold00203-augustus-gene-1.19, g39463, g42303, maker-scaffold00251-augustus-gene-0.36, g6403, augustus_masked-scaffold12514-abinit-gene-0.1, g68578, g33770, g37107, maker-scaffold01610-augustus-gene-0.40, g38500, augustus_masked-scaffold05167-abinit-gene-0.0, g35381, g37146, g26004, g9860, g111, g22638, g66963, g24902, augustus_masked-scaffold00955-abinit-gene-0.0, maker-scaffold16726-snap-gene-0.7,
g4470, maker-scaffold07312-snap-gene-0.21, maker-scaffold01663-augustus-gene-0.29, g61631, g67638, g19250, g42893, maker-scaffold09266-augustus-gene-0.4, maker-scaffold14068-augustus-gene-0.13, snap_masked-scaffold09211-abinit-gene-0.8, maker-scaffold12201-snap-gene-0.4, g58445, maker-scaffold02806-augustus-gene-0.21, augustus_masked-scaffold00352-abinit-gene-1.3, augustus_masked-scaffold17606-abinit-gene-0.0, g13682, g23734, g32745, maker-scaffold00467-snap-gene-1.14, g7451, g59890, augustus_masked-scaffold00412-abinit-gene-1.2, g13414, g32887, g39320,
augustus_masked-scaffold00873-abinit-gene-0.0, maker-scaffold07767-augustus-gene-0.5, g58189, g21980, g73260, augustus_masked-scaffold24264-abinit-gene-0.0, maker-scaffold03955-snap-gene-0.13, g23420, maker-scaffold10206-snap-gene-0.7, g36757, g66385, g416, g4233, g14917, g67279, maker-scaffold02707-augustus-gene-0.24, maker-scaffold03951-snap-gene-0.21, augustus_masked-scaffold03557-abinit-gene-0.3, g45716, g76877, g7502, g22855, g1732, augustus_masked-scaffold00523-abinit-gene-0.8, g704,
maker-scaffold08908-snap-gene-0.12, g57359, g13303, g72264, g11980, g19082, g29745, g57237, maker-scaffold06225-snap-gene-0.17, g46575, g28774, g37297, maker-scaffold02498-snap-gene-0.25, maker-scaffold17038-augustus-gene-0.3, g56386, g28914, maker-scaffold00703-augustus-gene-0.41, maker-scaffold00586-snap-gene-0.48, augustus_masked-scaffold14429-abinit-gene-0.0, g10314, g5626, g34827, g69706, g28826, snap_masked-scaffold16604-abinit-gene-0.1,
augustus_masked-scaffold04063-abinit-gene-0.3, g43184, g19005, maker-scaffold04604-augustus-gene-0.20, maker-scaffold00130-snap-gene-0.33, maker-scaffold03160-augustus-gene-0.23, g9117, g59172, g2685, g18866, g45855, g13242, g10413, g65779, g5667, augustus_masked-scaffold00046-abinit-gene-1.4, maker-scaffold02226-snap-gene-0.32, g56681, g72953, g10603, snap_masked-scaffold29511-abinit-gene-0.2, augustus_masked-scaffold10389-abinit-gene-0.2, g25081, g11880, g48311,
g39998, g45979, g62873, maker-scaffold08386-snap-gene-0.12, maker-scaffold09656-augustus-gene-0.14, g48347, maker-scaffold10592-augustus-gene-0.8, g65544, g55211, maker-scaffold00745-snap-gene-0.42, g68167, g45728, g15832, augustus_masked-scaffold12626-abinit-gene-0.0, g47773, g17987, maker-scaffold00600-snap-gene-1.14, g31553, g13598, g79645, g19236, g23675, g59352, g16648, augustus_masked-scaffold02573-abinit-gene-0.8
